Mismatch repair - Buttiauxella sp. 3AFRM03
KEGG pathway buf03430
Organism: Buttiauxella sp. 3AFRM03 (Prokaryotes > Bacteria > Enterobacteria > Buttiauxella)
Derived from the reference map by orthology, which does not show that the pathway is active here.
Class: Genetic Information Processing > Replication and repair

Genes:
mutS (D8682_20440): DNA mismatch repair protein MutS [K03555]
mutL (D8682_13290): DNA mismatch repair endonuclease MutL [K03572]
mutH (D8682_20050): DNA mismatch repair endonuclease MutH [K03573]
D8682_14580: DNA helicase II [K03657; EC 5.6.2.4]
D8682_24175: exodeoxyribonuclease I [K01141; EC 3.1.11.1]
D8682_21615: exodeoxyribonuclease VII large subunit [K03601; EC 3.1.11.6]
D8682_10415: exodeoxyribonuclease VII small subunit [K03602; EC 3.1.11.6]
D8682_04740: exodeoxyribonuclease X [K10857; EC 3.1.11.-]
recJ (D8682_19620): single-stranded-DNA-specific exonuclease RecJ [K07462; EC 3.1.-.-]
D8682_13955: single-stranded DNA-binding protein SSB1 [K03111]
D8682_19695: single-stranded DNA-binding protein [K03111]
D8682_11050: DNA polymerase III subunit alpha [K02337; EC 2.7.7.7]
D8682_15665: DNA polymerase III subunit beta [K02338; EC 2.7.7.7]
D8682_10105: DNA polymerase III subunit gamma/tau [K02343; EC 2.7.7.7]
D8682_09210: DNA polymerase III subunit delta [K02340; EC 2.7.7.7]
D8682_06525: DNA polymerase III subunit delta' [K02341; EC 2.7.7.7]
D8682_10885: DNA polymerase III subunit epsilon [K02342; EC 2.7.7.7]
D8682_04730: DNA polymerase III subunit theta [K02345; EC 2.7.7.7]
D8682_18400: DNA polymerase III subunit chi [K02339; EC 2.7.7.7]
D8682_18700: DNA polymerase III subunit psi [K02344; EC 2.7.7.7]
ligB (D8682_15270): NAD-dependent DNA ligase LigB [K01972; EC 6.5.1.2]
ligA (D8682_21955): NAD-dependent DNA ligase LigA [K01972; EC 6.5.1.2]
D8682_05865: DNA adenine methylase [K06223; EC 2.1.1.72]
D8682_17095: adenine-specific DNA-methyltransferase [K06223; EC 2.1.1.72]
